MicroRNA for targeting cancer growth and vascularization in glioblastoma
Organism: Mus musculus. WikiPathways WP3593.
This pathway was inferred from Homo sapiens pathway WP3593.gpml (WP3593_r137382) with a 90.0% conversion rate.
Classified as: glioma pathway; disease pathway; glioblastoma; cancer pathway; microRNA pathway

miR-148a and miR-31 target the factor inhibiting hypoxia (FIH1) to promote downstream HIF1α and Notch signaling

How the pathway is wired:
- (Mir31, MIR148A) inhibits Hif1an
- Hif1an inhibits NICD (Hif1a)
- Hif1an inhibits Hif1a
- NICD (Hif1a) -> (Hes1, Hey1) (transcription/translation)
- (Hes1, Hey1) leads to Tumor growth Stem cell maintenance Abnormal angiogenesis
- Hif1a -> (Vegfa, Vegfb, Vegfc) (transcription/translation)
- (Vegfa, Vegfb, Vegfc) leads to Tumor growth Stem cell maintenance Abnormal angiogenesis

Members (9): Hes1, Mir31, Vegfa, Hif1an, Mir148a, Hey1, Hif1a, Vegfb, Vegfc

Diagram labels: Notch intracellular domain
References:
- Wong HK et al. (2015) The Cancer Genome Atlas Analysis Predicts MicroRNA for Targeting Cancer Growth and Vascularization in Glioblastoma. Mol Ther. PMID 25903473